One subsystem of ecHumanGEM_batch (ecModels, model), a genome-scale metabolic model of Homo sapiens: 6 reactions and 2 genes.

1. (arm)
   H+ + heptadecanoyl-CoA + NADPH + O2 → pmet_HMR_2288  (cytosol)
   Genes: SCD or SCD5

2. (No1)
   0.00079365 prot_O00767 + pmet_HMR_2288 → (10Z)-heptadecenoyl-CoA + 2 H2O + NADP+  (cytosol)
   Genes: SCD

3. (No2)
   0.00079365 prot_Q86SK9 + pmet_HMR_2288 → (10Z)-heptadecenoyl-CoA + 2 H2O + NADP+  (cytosol)
   Genes: SCD5

4. (arm)
   H+ + heptadecanoyl-CoA + NADPH + O2 → pmet_HMR_2289  (cytosol)
   Genes: SCD or SCD5

5. (No1)
   0.00079365 prot_O00767 + pmet_HMR_2289 → 9-heptadecenoyl-CoA + 2 H2O + NADP+  (cytosol)
   Genes: SCD

6. (No2)
   0.00079365 prot_Q86SK9 + pmet_HMR_2289 → 9-heptadecenoyl-CoA + 2 H2O + NADP+  (cytosol)
   Genes: SCD5

Subsystem: Fatty acid desaturation (odd-chain)